# Chromatin organisation > DNA methylation > RNA-independent DNA methylation > BRAT1-BRP1 anti-silencing regulator complex

Organism: Chlamydomonas reinhardtii
Source: MapMan bin assignment (PLAZA 5.0)

Chromatin organisation > DNA methylation > RNA-independent DNA methylation > BRAT1-BRP1 anti-silencing regulator complex > component BRAT1 (1):
CHLRE_01g038151v5

Identifier: 12.5.2.6
Parent bin: Chromatin organisation > DNA methylation > RNA-independent DNA methylation
Child terms with annotated genes: Chromatin organisation > DNA methylation > RNA-independent DNA methylation > BRAT1-BRP1 anti-silencing regulator complex > component BRAT1 (1)
